A KEGG organism pathway
Organism: Azospirillum brasilense Az39 (Prokaryotes > Bacteria > Alphaproteobacteria > Azospirillum)
Projected from a reference pathway through KEGG orthologs, so not all of it need apply to this organism.

Reaction sequence 1
1. D-Glucose 1-phosphate => dTDP-glucose. dTTP + D-Glucose 1-phosphate <=> Diphosphate + dTDP-glucose (R02328, EC 2.7.7.24). Catalysed by glucose-1-phosphate thymidylyltransferase: ABAZ39_32920.
2. dTDP-glucose => dTDP-4-oxo-6-deoxy-D-glucose. dTDP-glucose <=> dTDP-4-oxo-6-deoxy-D-glucose + H2O (R06513, EC 4.2.1.46). Catalysed by dTDP-glucose 4,6-dehydratase: ABAZ39_32910.
3. dTDP-4-oxo-6-deoxy-D-glucose <=> dTDP-4-dehydro-beta-L-rhamnose (R06514, EC 5.1.3.13). Catalysed by dTDP-4-dehydrorhamnose 3,5-epimerase: ABAZ39_32905.
4. dTDP-4-dehydro-beta-L-rhamnose => dTDP-L-rhamnose. dTDP-L-rhamnose + NADP+ <=> dTDP-4-dehydro-beta-L-rhamnose + NADPH + H+ (R02777, EC 1.1.1.133). Catalysed by dTDP-4-dehydrorhamnose reductase: ABAZ39_32915.

Further reactions
  D-Glucose 1-phosphate <=> D-Glucose 6-phosphate (R08639, EC 5.4.2.2). Catalysed by phosphoglucomutase: ABAZ39_00825.
  D-Glucose 6-phosphate <=> 1D-myo-Inositol 3-phosphate (R07324, EC 5.5.1.4). Catalysed by myo-inositol-1-phosphate synthase: ABAZ39_26355.
  1D-myo-Inositol 3-phosphate => myo-Inositol. 1D-myo-Inositol 3-phosphate + H2O <=> myo-Inositol + Orthophosphate (R01187, EC 3.1.3.25). Catalysed by myo-inositol-1(or 4)-monophosphatase: ABAZ39_04670.
  D-Glucose => D-Glucose 6-phosphate. ATP + D-Glucose <=> ADP + D-Glucose 6-phosphate (R00299, EC 2.7.1.2). Catalysed by glucokinase: ABAZ39_10170.

Name of this pathway: Streptomycin biosynthesis - Azospirillum brasilense Az39
KEGG pathway abq00521
Class: Metabolism > Biosynthesis of other secondary metabolites

Modules complete in this genome
  dTDP-L-Rha biosynthesis, Glc-1P => dTDP-L-Rha (M00793)
